Peptidoglycan recycling in Ferrimonas sediminum

Class: Cell wall biogenesis. Proteins placed by automatic annotation (unreviewed entries).

Member: anhydro-N-acetylmuramic acid kinase (EC 2.7.1.170). Genes: anmK (SAMN04488540_102268, A0A1G8M6K1)
  1,6-anhydro-N-acetyl-beta-muramate + ATP + H2O = N-acetyl-D-muramate 6-phosphate + ADP + H(+) [RHEA:24952]
Member: UDP-N-acetylmuramate L-alanyl-gamma-D-glutamyl-meso-2,6-diaminoheptanedioate ligase (EC 6.3.2.45). Genes: mpl (SAMN04488540_102316, A0A1G8MAA0)
  UDP-N-acetyl-alpha-D-muramate + L-alanyl-gamma-D-glutamyl-meso-2,6-diaminopimelate + ATP = UDP-N-acetyl-alpha-D-muramoyl-L-alanyl-gamma-D-glutamyl-meso-2,6-diaminopimelate + ADP + phosphate + H(+) [RHEA:29563]
